Phagosome - Hyalella azteca
KEGG pathway hazt04145
Organism: Hyalella azteca (Eukaryotes > Animals > other Arthropods > Crustaceans)
Derived from the reference map by orthology, which does not show that the pathway is active here.
Class: Cellular Processes > Transport and catabolism

[Interactions and regulation (reference wiring, genes placed by orthology)]
- The complex of 108673300 [EEA1] + Rab5 binds Pi3K59F.

[Genes]
- 108681443: syntaxin-7-like isoform X1 [K08488]
- 108669732: actin-5C [K05692]
- 108673879: actin, muscle-type A2 isoform X1 [K05692]
- 108673880: actin-5, muscle-specific [K05692]
- 108673882: actin, muscle isoform X1 [K05692]
- 108673883: actin-5, muscle-specific-like [K05692]
- 108673885: actin, muscle [K05692]
- Syx18 (108682232): uncharacterized protein LOC108682232 [K08492]
- Sec22 (108679933): vesicle-trafficking protein SEC22b isoform X1 [K08517]
- Rab5 (108679007): ras-related protein Rab-5B [K07888]
- 108673300: early endosome antigen 1 [K12478]
- Pi3K59F (108665875): phosphatidylinositol 3-kinase catalytic subunit type 3 [K00914; EC 2.7.1.137]
- Hrs (108676700): hepatocyte growth factor-regulated tyrosine kinase substrate [K12182]
- 108672304: V-type proton ATPase catalytic subunit [K02145; EC 7.1.2.2]
- Vha55 (108668461): V-type proton ATPase subunit [K02147]
- Vha44 (108666089): V-type proton ATPase subunit [K02148]
